CMP-3-deoxy-D-manno-octulosonate biosynthesis in Chryseobacterium panacisoli

Class: Nucleotide-sugar biosynthesis. Proteins placed by automatic annotation (unreviewed entries).

Sub-pathway: CMP-3-deoxy-D-manno-octulosonate from 3-deoxy-D-manno-octulosonate and CTP
Step 1 of 1: 3-deoxy-manno-octulosonate cytidylyltransferase (EC 2.7.7.38). Genes: kdsB (FW781_02105, A0A5D8ZVZ7)
  3-deoxy-alpha-D-manno-oct-2-ulosonate + CTP = CMP-3-deoxy-beta-D-manno-octulosonate + diphosphate [RHEA:23448]
